Pathway: Mismatch repair - Fulvivirga ulvae
KEGG pathway fua03430
Organism: Fulvivirga ulvae (Prokaryotes > Bacteria > Bacteroidota > Fulvivirga)
Projected from a reference pathway through KEGG orthologs, so not all of it need apply to this organism.
Class: Genetic Information Processing > Replication and repair

Genes:
- mutS (LVD17_09035): DNA mismatch repair protein MutS [K03555]
- LVD17_02050: endonuclease MutS2 [K07456]
- mutL (LVD17_14230): DNA mismatch repair endonuclease MutL [K03572]
- LVD17_01550: UvrD-helicase domain-containing protein [K03657; EC 5.6.2.4]
- xseA (LVD17_21780): exodeoxyribonuclease VII large subunit [K03601; EC 3.1.11.6]
- xseB (LVD17_21775): exodeoxyribonuclease VII small subunit [K03602; EC 3.1.11.6]
- recJ (LVD17_08995): single-stranded-DNA-specific exonuclease RecJ [K07462; EC 3.1.-.-]
- ssb (LVD17_00940): single-stranded DNA-binding protein [K03111]
- ssb (LVD17_01135): single-stranded DNA-binding protein [K03111]
- LVD17_00570: PHP domain-containing protein [K02337; EC 2.7.7.7]
- dnaE (LVD17_01345): DNA polymerase III subunit alpha [K02337; EC 2.7.7.7]
- dnaN (LVD17_01590): DNA polymerase III subunit beta [K02338; EC 2.7.7.7]
- dnaX (LVD17_03170): DNA polymerase III subunit gamma/tau [K02343; EC 2.7.7.7]
- holA (LVD17_24890): DNA polymerase III subunit delta [K02340; EC 2.7.7.7]
- LVD17_04655: DNA polymerase III subunit delta [K02341; EC 2.7.7.7]
- LVD17_09130: GIY-YIG nuclease family protein [K02342; EC 2.7.7.7]
- LVD17_12825: 3'-5' exonuclease [K02342; EC 2.7.7.7]
- LVD17_25105: 3'-5' exonuclease [K02342; EC 2.7.7.7]
- ligA (LVD17_21765): NAD-dependent DNA ligase LigA [K01972; EC 6.5.1.2]
